Pantothenate and CoA biosynthesis - Pediococcus claussenii
KEGG pathway pce00770
Organism: Pediococcus claussenii (Prokaryotes > Bacteria > Bacilli > Pediococcus)
Genes are placed on KEGG's reference pathway by orthology. The organism may not use every step.
Class: Metabolism > Metabolism of cofactors and vitamins

Coenzyme A biosynthesis, pantothenate => CoA (module M00120, complete in this genome):
1. Pantothenate => D-4'-Phosphopantothenate. ATP + Pantothenate <=> ADP + D-4'-Phosphopantothenate (R03018, EC 2.7.1.33). Catalysed by type I pantothenate kinase: coaA (PECL_1357).
2. D-4'-Phosphopantothenate => (R)-4'-Phosphopantothenoyl-L-cysteine. CTP + D-4'-Phosphopantothenate + L-Cysteine <=> CMP + Diphosphate + (R)-4'-Phosphopantothenoyl-L-cysteine (R04231, EC 6.3.2.5). Catalysed by phosphopantothenoylcysteine decarboxylase / phosphopantothenate---cysteine ligase: coaBC (PECL_1053).
3. (R)-4'-Phosphopantothenoyl-L-cysteine => Pantetheine 4'-phosphate. (R)-4'-Phosphopantothenoyl-L-cysteine <=> Pantetheine 4'-phosphate + CO2 (R03269, EC 4.1.1.36). Catalysed by phosphopantothenoylcysteine decarboxylase / phosphopantothenate---cysteine ligase: coaBC.
4. Pantetheine 4'-phosphate <=> Dephospho-CoA. ATP + Pantetheine 4'-phosphate <=> Diphosphate + Dephospho-CoA (R03035, EC 2.7.7.3). Catalysed by pantetheine-phosphate adenylyltransferase: coaD (PECL_841).
5. Dephospho-CoA => CoA. ATP + Dephospho-CoA <=> ADP + CoA (R00130, EC 2.7.1.24). Catalysed by dephospho-CoA kinase: coaE (PECL_1140).

Further reactions:
- L-Valine <=> 3-Methyl-2-oxobutanoic acid. L-Valine + 2-Oxoglutarate <=> 3-Methyl-2-oxobutanoic acid + L-Glutamate (R01214, EC 2.6.1.42). Catalysed by branched-chain amino acid aminotransferase: ilvE (PECL_1350).
- CoA + Apo-[acyl-carrier protein] => Acyl-carrier protein + Adenosine 3',5'-bisphosphate. CoA + Apo-[acyl-carrier protein] <=> Adenosine 3',5'-bisphosphate + Acyl-carrier protein (R01625, EC 2.7.8.7, 2.7.8.-). Catalysed by holo-[acyl-carrier protein] synthase: acpS (PECL_228); 4'-phosphopantetheinyl transferase: PECL_116.
- Pyruvate => (S)-2-Acetolactate. (S)-2-Acetolactate + CO2 <=> 2 Pyruvate (R00226, EC 2.2.1.6). Catalysed by acetolactate synthase I/II/III large subunit: alsS (PECL_1359).
- Pantetheine => Pantetheine 4'-phosphate. ATP + Pantetheine <=> ADP + Pantetheine 4'-phosphate (R02971, EC 2.7.1.33). Catalysed by type I pantothenate kinase: coaA.
- N-((R)-Pantothenoyl)-L-cysteine => (R)-4'-Phosphopantothenoyl-L-cysteine. ATP + N-((R)-Pantothenoyl)-L-cysteine <=> ADP + (R)-4'-Phosphopantothenoyl-L-cysteine (R04391, EC 2.7.1.33). Catalysed by type I pantothenate kinase: coaA.

Modules complete in this genome:
- Coenzyme A biosynthesis, pantothenate => CoA (M00120)
